Organism: Clostridium fallax. Proteins placed by automatic annotation (unreviewed entries).

Sub-pathway: UDP-N-acetyl-alpha-D-glucosamine from N-acetyl-alpha-D-glucosamine 1-phosphate
Step 1 of 1: UDP-N-acetylglucosamine diphosphorylase (EC 2.7.7.23); glucosamine-1-phosphate N-acetyltransferase (EC 2.3.1.157). Genes: glmU (SAMN05443638_102137, A0A1M4TDB8)
  N-acetyl-alpha-D-glucosamine 1-phosphate + UTP + H(+) = UDP-N-acetyl-alpha-D-glucosamine + diphosphate [RHEA:13509]
  alpha-D-glucosamine 1-phosphate + acetyl-CoA = N-acetyl-alpha-D-glucosamine 1-phosphate + CoA + H(+) [RHEA:13725]

Pathway: UDP-N-acetyl-alpha-D-glucosamine biosynthesis (nucleotide-sugar biosynthesis) in Clostridium fallax.
